# Vesicle trafficking > endocytic trafficking > ESCRT-mediated sorting > ESCRT-I complex > component VPS23

Organism: Oryza sativa Kitaake
Source: MapMan bin assignment (PLAZA 5.0)

Genes assigned to this bin (1):
- OsKitaake02g398200

Identifier: 22.4.1.1.1
Parent bin: Vesicle trafficking > endocytic trafficking > ESCRT-mediated sorting > ESCRT-I complex
